UMP biosynthesis via de novo pathway in Bos grunniens

Class: Pyrimidine metabolism. Proteins placed by automatic annotation (unreviewed entries).

Sub-pathway: (S)-dihydroorotate from bicarbonate
Step 2 of 3: aspartate carbamoyltransferase (EC 2.1.3.2); carbamoyl-phosphate synthase (glutamine-hydrolyzing) (EC 6.3.5.5); dihydroorotase (EC 3.5.2.3); carbamoyl-phosphate synthase (ammonia) (EC 6.3.4.16); glutaminase (EC 3.5.1.2). Genes: CAD (A0A8B9X3K6)
  carbamoyl phosphate + L-aspartate = N-carbamoyl-L-aspartate + phosphate + H(+) [RHEA:20013]
  hydrogencarbonate + L-glutamine + 2 ATP + H2O = carbamoyl phosphate + L-glutamate + 2 ADP + phosphate + 2 H(+) [RHEA:18633]
  (S)-dihydroorotate + H2O = N-carbamoyl-L-aspartate + H(+) [RHEA:24296]
  hydrogencarbonate + NH4(+) + 2 ATP = carbamoyl phosphate + 2 ADP + phosphate + 2 H(+) [RHEA:18029]
  L-glutamine + H2O = L-glutamate + NH4(+) [RHEA:15889]

Sub-pathway: orotate from (S)-dihydroorotate (quinone route)
Step 1 of 1: dihydroorotate dehydrogenase (quinone) (EC 1.3.5.2). Genes: DHODH (A0A8B9YAJ8)
  (S)-dihydroorotate + a quinone = orotate + a quinol [RHEA:30187]

Sub-pathway: UMP from orotate
Step 2 of 2: orotidine-5'-phosphate decarboxylase (EC 4.1.1.23); orotate phosphoribosyltransferase (EC 2.4.2.10). Genes: UMPS (A0A8B9XD63)
  orotidine 5'-phosphate + H(+) = UMP + CO2 [RHEA:11596]
  orotidine 5'-phosphate + diphosphate = orotate + 5-phospho-alpha-D-ribose 1-diphosphate [RHEA:10380]
